Apoptosis - fly - Tenebrio molitor (yellow mealworm)
KEGG pathway tmol04214
Organism: Tenebrio molitor (yellow mealworm) (Eukaryotes > Animals > Insects > Coleoptera)
Genes are placed on KEGG's reference pathway by orthology. The organism may not use every step.
Only part of this genome's gene assignments is listed here.
Class: Cellular Processes > Cell growth and death

[Interactions and regulation (reference wiring, genes placed by orthology)]
* Key: -> activation, -| inhibition, => induced expression, =| repressed expression, --- binding, -+- dissociation, ..> indirect effect, -/- lost interaction, ... state change.
* EcR/usp => 138125398 [DRONC]/138125400 [DRONC]/138125401 [DRONC]; Eip74EF; br; Eip93F
* Eip93F => Dark; 138125398 [DRONC]/138125400 [DRONC]/138125401 [DRONC]; 138122444 [CASP7]
* br => 138125398 [DRONC]/138125400 [DRONC]/138125401 [DRONC]; 138122444 [CASP7]
* Eip74EF => 138122444 [CASP7]
* PEK -> crc
* Dark -> 138125398 [DRONC]/138125400 [DRONC]/138125401 [DRONC]
* 138125398 [DRONC]/138125400 [DRONC]/138125401 [DRONC] -> 138122444 [CASP7]
* 138122444 [CASP7] -| bic; eIF5; Parp1
* Dredd -> 138122444 [CASP7]
* Egfr -> Ras85D
* Ras85D -> Raf
* Raf -> rl
* Traf4 -> Ask1
* Ask1 -> bsk (indirect effect)
* bsk -> Jra/138132566 [JUN]; kay (phosphorylation)
* kay => puc
* puc -| bsk
* Jra/138132566 [JUN] => puc
* egr -> wgn
* wgn -> Traf6
* Traf6 -> the complex of Tab2 + 138138666 [MAP3K7]
* 138138666 [MAP3K7] -> 138136053 [MAP2K7] (phosphorylation)
* 138136053 [MAP2K7] -> bsk (phosphorylation)

[Genes]
* bic (138127225): nascent polypeptide-associated complex subunit beta [K01527]
* Dark (138135014): apoptotic protease-activating factor [K02084]
* br (138138911): (RefSeq) broad-complex core protein isoforms 1\/2\/3\/4\/5 isoform X1 [K02174]
* Traf6 (138132459): TNF receptor-associated factor 6 [K03175; EC 2.3.2.27]
* eIF5 (138132474): translation initiation factor 5 [K03262]
* 138134964: peroxiredoxin 2/4 [K03386; EC 1.11.1.24]
* Egfr (138132848): epidermal growth factor receptor [K04361; EC 2.7.10.1]
* Raf (138136664): B-Raf proto-oncogene serine/threonine-protein kinase [K04365; EC 2.7.11.1]
* rl (138126695): mitogen-activated protein kinase 1/3 [K04371; EC 2.7.11.24]
* crc (138141527): (RefSeq) activating transcription factor of chaperone [K04374]
* 138122444: caspase 7 [K04397; EC 3.4.22.60]
* Dredd (138130538): caspase 8 [K04398; EC 3.4.22.61]
* Tab2 (138137670): TAK1-binding protein 2 [K04404]
* Ask1 (138134327): mitogen-activated protein kinase kinase kinase 5 [K04426; EC 2.7.11.25]
* 138138666: mitogen-activated protein kinase kinase kinase 7 [K04427; EC 2.7.11.25]
* 138136053: mitogen-activated protein kinase kinase 7 [K04431; EC 2.7.12.2]
* bsk (138139268): mitogen-activated protein kinase 8/9/10 (c-Jun N-terminal kinase) [K04440; EC 2.7.11.24]
* 138132566: transcription factor Jra-like [K04448]
* Jra (138132856): (RefSeq) transcription factor Jra [K04448]
* AIF (138134182): apoptosis-inducing factor 1 [K04727; EC 1.-.-.-]
* tefu (138138124): serine-protein kinase ATM [K04728; EC 2.7.11.1]
* Marf (138127359): mitofusin 2 [K06030; EC 3.6.5.-]
* 138137911: serine/threonine-protein kinase ATR [K06640; EC 2.7.11.1]
* Ras85D (138134405): GTPase KRas [K07827]
* Miro (138126324): mitochondrial Rho GTPase 1 [K07870; EC 3.6.5.-]
* 138127030: serine protease HTRA2, mitochondrial-like [K08669; EC 3.4.21.108]
* 138138716: serine protease HTRA2, mitochondrial-like [K08669; EC 3.4.21.108]
* 138138960: cytochrome c [K08738]
* wts (138134502): serine/threonine-protein kinase LATS1/2 [K08791; EC 2.7.11.1]
* PEK (138139881): eukaryotic translation initiation factor 2-alpha kinase 3 [K08860; EC 2.7.11.1]
* kay (138123002): (RefSeq) transcription factor kayak isoform X1 [K09031]
* Eip74EF (138135735): (RefSeq) ecdysone-induced protein 74EF isoform X1 [K09428]
* Traf4 (138125865): TNF receptor-associated factor 4 [K09848]
* Bruce (138123609): baculoviral IAP repeat-containing protein 6 (apollon) [K10586; EC 2.3.2.23]
* usp (138130544): (RefSeq) retinoic acid receptor RXR-alpha-B isoform X1 [K14030]
* EcR (138126025): (RefSeq) ecdysone receptor isoform X1 [K14034]
* egr (138140320): eiger [K16678]
* wgn (138132899): wengen [K16679]
* sav (138124984): scaffold protein salvador [K16686]
* Drp1 (138131582): dynamin 1-like protein [K17065; EC 3.6.5.5]
* 138125398: caspase-3-like [K20009; EC 3.4.22.-]
* 138125400: caspase-6-like [K20009; EC 3.4.22.-]
* 138125401: caspase-6-like [K20009; EC 3.4.22.-]
* Eip93F (138125388): ecdysone-induced protein 93F, isoform B [K20015]
* puc (138140161): dual specificity protein phosphatase 10 [K20216; EC 3.1.3.16, 3.1.3.48]
* Parp1 (138132022): poly [ADP-ribose] polymerase 1 [K24070; EC 2.4.2.30]
